Organism: Endobacterium cereale. Proteins placed by automatic annotation (unreviewed entries).

Sub-pathway: D-xylulose 5-phosphate from L-arabinose (bacterial route)
Step 1 of 3: L-arabinose isomerase (EC 5.3.1.4). Genes: araA (GAO09_13740, A0A6A8ACZ3)
  beta-L-arabinopyranose = L-ribulose [RHEA:14821]

Pathway: L-arabinose degradation via L-ribulose (carbohydrate degradation) in Endobacterium cereale.
